L-histidine degradation into L-glutamate in Tumebacillus avium

Class: Amino-acid degradation. Proteins placed by automatic annotation (unreviewed entries).

Sub-pathway: N-formimidoyl-L-glutamate from L-histidine
Step 1 of 3: histidine ammonia-lyase (EC 4.3.1.3). Genes: hutH (CBW65_18990, A0A1Y0ISP6)
  L-histidine = trans-urocanate + NH4(+) [RHEA:21232]
Step 2 of 3: urocanate hydratase (EC 4.2.1.49). Genes: hutU (CBW65_18995, A0A1Y0IQX4)
  4-imidazolone-5-propanoate = trans-urocanate + H2O [RHEA:13101]
Step 3 of 3: imidazolonepropionase (EC 3.5.2.7). Genes: hutI (CBW65_19000, A0A1Y0IQH6)
  4-imidazolone-5-propanoate + H2O = N-formimidoyl-L-glutamate [RHEA:23660]
